Organism: Methanosarcina flavescens. Proteins placed by automatic annotation (unreviewed entries).

Member: diphthine synthase (EC 2.1.1.98). Genes: dphB (AOB57_012250, A0A660HU52)
  2-[(3S)-amino-3-carboxypropyl]-L-histidyl-[translation elongation factor 2] + 3 S-adenosyl-L-methionine = diphthine-[translation elongation factor 2] + 3 S-adenosyl-L-homocysteine + 3 H(+) [RHEA:36415]
Member: 2-(3-amino-3-carboxypropyl)histidine synthase (EC 2.5.1.108). Genes: dph2 (AOB57_005990, A0A660HRB8)
  L-histidyl-[translation elongation factor 2] + S-adenosyl-L-methionine = 2-[(3S)-amino-3-carboxypropyl]-L-histidyl-[translation elongation factor 2] + S-methyl-5'-thioadenosine + H(+) [RHEA:36783]

Pathway: peptidyl-diphthamide biosynthesis (protein modification) in Methanosarcina flavescens.
